Organism: Oharaeibacter diazotrophicus. Proteins placed by automatic annotation (unreviewed entries).

Sub-pathway: UMP from uracil
Step 1 of 1: uracil phosphoribosyltransferase (EC 2.4.2.9). Genes: upp (EDD54_2751, A0A4R6REH0)
  UMP + diphosphate = 5-phospho-alpha-D-ribose 1-diphosphate + uracil [RHEA:13017]

Pathway: UMP biosynthesis via salvage pathway (pyrimidine metabolism) in Oharaeibacter diazotrophicus.
